Organism: Weissella paramesenteroides ATCC 33313. Proteins placed by automatic annotation (unreviewed entries).

Sub-pathway: L-seryl-tRNA(Sec) from L-serine and tRNA(Sec)
Step 1 of 1: serine--tRNA ligase (EC 6.1.1.11). Genes: serS (HMPREF0877_0492, C5R947)
  tRNA(Ser) + L-serine + ATP = L-seryl-tRNA(Ser) + AMP + diphosphate + H(+) [RHEA:12292]
  tRNA(Sec) + L-serine + ATP = L-seryl-tRNA(Sec) + AMP + diphosphate + H(+) [RHEA:42580]

Pathway: selenocysteinyl-tRNA(Sec) biosynthesis (aminoacyl-trna biosynthesis) in Weissella paramesenteroides ATCC 33313.
